MapMan bin: Chromatin organisation > nucleosome remodeling > ISWI chromatin remodeling complexes > ISWI-CRA complex > component ARID5
Species: Musa acuminata
Database: MapMan bin assignment (PLAZA 5.0)
Identifier: 12.4.2.3.2
Parent bin: Chromatin organisation > nucleosome remodeling > ISWI chromatin remodeling complexes > ISWI-CRA complex

Genes assigned to this bin (3):
- Ma11_g08840
- Ma10_g18630
- Ma03_g05710
